FMN biosynthesis in Rugamonas rivuli

Class: Cofactor biosynthesis. Proteins placed by automatic annotation (unreviewed entries).

Sub-pathway: FMN from riboflavin (ATP route)
Step 1 of 1: riboflavin kinase (EC 2.7.1.26); FAD synthase (EC 2.7.7.2). Genes: GEV01_15405 (A0A843SEM9)
  riboflavin + ATP = FMN + ADP + H(+) [RHEA:14357]
  FMN + ATP + H(+) = FAD + diphosphate [RHEA:17237]
